Pathway: O-Antigen nucleotide sugar biosynthesis - Protaetiibacter larvae
KEGG pathway lyk00541
Organism: Protaetiibacter larvae (Prokaryotes > Bacteria > Actinomycetota > Protaetiibacter)
Derived from the reference map by orthology, which does not show that the pathway is active here.
Class: Metabolism > Glycan biosynthesis and metabolism

dTDP-L-Rha biosynthesis, Glc-1P => dTDP-L-Rha (module M00793, complete in this genome):
(1) D-Glucose 1-phosphate => dTDP-glucose. dTTP + D-Glucose 1-phosphate <=> Diphosphate + dTDP-glucose (R02328, EC 2.7.7.24). Catalysed by glucose-1-phosphate thymidylyltransferase: rfbA (FLP23_00485).
(2) dTDP-glucose => dTDP-4-oxo-6-deoxy-D-glucose. dTDP-glucose <=> dTDP-4-oxo-6-deoxy-D-glucose + H2O (R06513, EC 4.2.1.46). Catalysed by dTDP-glucose 4,6-dehydratase: rfbB (FLP23_00495).
(3) dTDP-4-oxo-6-deoxy-D-glucose <=> dTDP-4-dehydro-beta-L-rhamnose (R06514, EC 5.1.3.13). Catalysed by dTDP-4-dehydrorhamnose 3,5-epimerase: FLP23_00595, FLP23_00490.
(4) dTDP-4-dehydro-beta-L-rhamnose => dTDP-L-rhamnose. dTDP-L-rhamnose + NADP+ <=> dTDP-4-dehydro-beta-L-rhamnose + NADPH + H+ (R02777, EC 1.1.1.133). Catalysed by dTDP-4-dehydrorhamnose reductase: rfbD (FLP23_00500).

Further reactions:
* UDP-glucose => UDP-glucuronate. UDP-glucose + H2O + 2 NAD+ <=> UDP-glucuronate + 2 NADH + 2 H+ (R00286, EC 1.1.1.22). Catalysed by UDPglucose 6-dehydrogenase: FLP23_09660, FLP23_05505.
* N-Acetyl-D-mannosamine 6-phosphate <=> N-Acetylneuraminate 9-phosphate. N-Acetylneuraminate 9-phosphate + Orthophosphate <=> N-Acetyl-D-mannosamine 6-phosphate + Phosphoenolpyruvate + H2O (R04435, EC 2.5.1.56). Catalysed by N-acetylneuraminate synthase: FLP23_10985.
* UDP-N-acetyl-alpha-D-glucosamine => UDP-N-acetyl-2-amino-2-deoxy-D-glucuronate. UDP-N-acetyl-alpha-D-glucosamine + 2 NAD+ + H2O <=> UDP-N-acetyl-2-amino-2-deoxy-D-glucuronate + 2 NADH + 2 H+ (R00421, EC 1.1.1.136). Catalysed by UDP-N-acetyl-D-glucosamine dehydrogenase: FLP23_05090.
* N-Acetyl-D-mannosamine => N-Acetylneuraminate. N-Acetylneuraminate + Orthophosphate <=> N-Acetyl-D-mannosamine + Phosphoenolpyruvate + H2O (R01804, EC 2.5.1.56). Catalysed by N-acetylneuraminate synthase: FLP23_10985.
* GDP-mannose => GDP-4-dehydro-6-deoxy-D-mannose. GDP-mannose <=> GDP-4-dehydro-6-deoxy-D-mannose + H2O (R00888, EC 4.2.1.47). Catalysed by GDPmannose 4,6-dehydratase: FLP23_00440, FLP23_00445.
* UDP-N-acetyl-D-mannosamine => UDP-N-acetyl-D-mannosaminouronate. UDP-N-acetyl-D-mannosamine + 2 NAD+ + H2O <=> UDP-N-acetyl-D-mannosaminouronate + 2 NADH + 2 H+ (R03317, EC 1.1.1.336). Catalysed by UDP-N-acetyl-D-mannosaminuronic acid dehydrogenase: FLP23_00420.
* D-Mannose 1-phosphate <=> GDP-mannose. GTP + D-Mannose 1-phosphate <=> Diphosphate + GDP-mannose (R00885, EC 2.7.7.13). Catalysed by mannose-1-phosphate guanylyltransferase: FLP23_00670.
* D-Glucose 1-phosphate <=> UDP-glucose. UTP + D-Glucose 1-phosphate <=> Diphosphate + UDP-glucose (R00289, EC 2.7.7.9). Catalysed by UTP--glucose-1-phosphate uridylyltransferase: galU (FLP23_04885).
* N-Acetyl-alpha-D-glucosamine 1-phosphate => UDP-N-acetyl-alpha-D-glucosamine. UTP + N-Acetyl-alpha-D-glucosamine 1-phosphate <=> Diphosphate + UDP-N-acetyl-alpha-D-glucosamine (R00416, EC 2.7.7.23). Catalysed by bifunctional UDP-N-acetylglucosamine pyrophosphorylase / glucosamine-1-phosphate N-acetyltransferase: glmU (FLP23_05580).

Other genes on the map:
* galE (FLP23_00330): UDP-glucose 4-epimerase GalE [K01784; EC 5.1.3.2]
* FLP23_00480: NAD-dependent epimerase/dehydratase family protein [K01784; EC 5.1.3.2]
* FLP23_05085: NAD-dependent epimerase/dehydratase family protein [K01784; EC 5.1.3.2]
* FLP23_00430: NAD(P)-dependent oxidoreductase [K01784; EC 5.1.3.2]
* FLP23_05500: NAD-dependent epimerase/dehydratase family protein [K08679; EC 5.1.3.6]
* manA (FLP23_00345): mannose-6-phosphate isomerase, class I [K01809; EC 5.3.1.8]
* FLP23_00300: phosphomannomutase/phosphoglucomutase [K01840; EC 5.4.2.8]
* FLP23_00615: phospho-sugar mutase [K01840; EC 5.4.2.8]

Modules complete in this genome:
* dTDP-L-Rha biosynthesis, Glc-1P => dTDP-L-Rha (M00793)
